Organism: Triticum turgidum
Source: MapMan bin assignment (PLAZA 5.0)

Subunit alpha (2):
TRITD7Av1G246480, TRITD7Bv1G194510

Subunit beta (2):
TRITD7Av1G094100, TRITD7Bv1G066800

Accessory subunit (2):
TRITD3Av1G090740 TRITD3Bv1G093020

MapMan bin: Vesicle trafficking > post-Golgi trafficking > vesicle tethering > RAB-GTPase membrane association > RAB-GTPase geranylgeranyltransferase (RGT) complex
Identifier: 22.3.4.4.1
Parent bin: Vesicle trafficking > post-Golgi trafficking > vesicle tethering > RAB-GTPase membrane association
Child terms with annotated genes: Vesicle trafficking > post-Golgi trafficking > vesicle tethering > RAB-GTPase membrane association > RAB-GTPase geranylgeranyltransferase (RGT) complex > subunit alpha (2); Vesicle trafficking > post-Golgi trafficking > vesicle tethering > RAB-GTPase membrane association > RAB-GTPase geranylgeranyltransferase (RGT) complex > subunit beta (2); Vesicle trafficking > post-Golgi trafficking > vesicle tethering > RAB-GTPase membrane association > RAB-GTPase geranylgeranyltransferase (RGT) complex > accessory subunit (2)
